CTP biosynthesis via salvage pathway in Draconibacterium sediminis

Class: Pyrimidine metabolism. Proteins placed by automatic annotation (unreviewed entries).

Sub-pathway: CTP from cytidine
Step 1 of 3: uridine/cytidine kinase (EC 2.7.1.48). Genes: LH29_19775 (A0A0D8J7B3)
  cytidine + ATP = CMP + ADP + H(+) [RHEA:24674]
  uridine + ATP = UMP + ADP + H(+) [RHEA:16825]
